Pyrimidine biosynthesis in Luteipulveratus mongoliensis MN07-A0370

Genome GCF_001190945.1 (Actinomycetota); 9 of 10 orthologous groups present.

- PyrB, Asparta (COG0540; Hte carbamoyltransferase, catalytic subunit): VV02_RS13910 (WP_052592342.1, 311 aa)
- AllB, Dihydroorotase (COG0044; EC 3.5.2.3): VV02_RS13915 (WP_052592344.1, 438 aa), VV02_RS18360 (WP_052593844.1, 465 aa), VV02_RS26620 (WP_218917474.1, 440 aa)
  (S)-dihydroorotate + H2O = N-carbamoyl-L-aspartate + H(+)
- PyrD, Dihydroorotate dehydrogenase (COG0167; EC 1.3.5.2): VV02_RS09970 (WP_052591356.1, 361 aa)
  (S)-dihydroorotate + a quinone = orotate + a quinol
- PyrE, Orotate phosphoribosyltransferase (COG0461; EC 2.4.2.10): VV02_RS00215 (WP_245632959.1, 181 aa), VV02_RS05985 (WP_052590440.1, 186 aa)
  orotidine 5'-phosphate + diphosphate = orotate + 5-phospho-alpha-D-ribose 1-diphosphate
- PyrF, Orotidine-5'-phosphate decarboxylase (COG0284; EC 4.1.1.23): VV02_RS13930 (WP_052592350.1, 289 aa)
  orotidine 5'-phosphate + H(+) = UMP + CO2
- Adk, Adenylate kinase (COG0563; EC 2.7.4.3): VV02_RS20955 (WP_052594737.1, 193 aa)
  AMP + ATP = 2 ADP
- PyrH, Uridylate kinase (COG0528; EC 2.7.4.22): VV02_RS11895 (WP_052596894.1, 242 aa)
  UMP + ATP = UDP + ADP
- Ndk, Nucleoside diphosphate kinase (COG0105; EC 2.7.4.6): VV02_RS18290 (WP_052593823.1, 142 aa)
  (1) a ribonucleoside 5'-diphosphate + ATP = a ribonucleoside 5'-triphosphate + ADP. (2) a 2'-deoxyribonucleoside 5'-diphosphate + ATP = a 2'-deoxyribonucleoside 5'-triphosphate + ADP
- PyrG, CTP synthase (UTP-ammonia lyase) (COG0504; EC 6.3.4.2): VV02_RS13735 (WP_052592287.1, 563 aa)
  UTP + L-glutamine + ATP + H2O = CTP + L-glutamate + ADP + phosphate + 2 H(+)
Not found in this genome: PyrC (COG0418)
